Organism: Propioniciclava tarda. Proteins placed by automatic annotation (unreviewed entries).

Other members. Genes: lspA (ET996_09220, A0A4V6MV47)

Pathway: lipoprotein biosynthesis (signal peptide cleavage) (protein modification) in Propioniciclava tarda.
